L-methionine biosynthesis via de novo pathway in Anaerococcus porci

Class: Amino-acid biosynthesis. Proteins placed by automatic annotation (unreviewed entries).

Sub-pathway: L-homoserine from L-aspartate
Step 1 of 3: aspartate kinase (EC 2.7.2.4). Genes: FYJ26_02065 (A0A6N7VT18)
  L-aspartate + ATP = 4-phospho-L-aspartate + ADP [RHEA:23776]
Step 2 of 3: aspartate-semialdehyde dehydrogenase (EC 1.2.1.11). Genes: asd (FYJ26_02050, A0A6N7VEB2)
  L-aspartate 4-semialdehyde + phosphate + NADP(+) = 4-phospho-L-aspartate + NADPH + H(+) [RHEA:24284]
Step 3 of 3: homoserine dehydrogenase (EC 1.1.1.3). Genes: FYJ26_00665 (A0A6N7VDL7)
  L-homoserine + NADP(+) = L-aspartate 4-semialdehyde + NADPH + H(+) [RHEA:15761]

Sub-pathway: O-acetyl-L-homoserine from L-homoserine
Step 1 of 1: homoserine O-acetyltransferase (EC 2.3.1.31). Genes: metA (FYJ26_03665, A0A6N7VF53)
  L-homoserine + acetyl-CoA = O-acetyl-L-homoserine + CoA [RHEA:13701]
